Plant polysaccharide degradation in Rhizobium leguminosarum bv phaseoli CCGM1
Subsystem of AGORA2 Rhizobium leguminosarum bv phaseoli CCGM1, a genome-scale metabolic model of Rhizobium leguminosarum bv phaseoli CCGM1, version 2.01. It holds 5 reactions and 6 genes.

1. arabinotriose arabinosidase, periplasmatic (ARABASE3epp)
   Arabinotriose + 2 Water => 3 L-arabinose  (periplasm)

2. a-galactosidase (stachyose) (STYSGH), EC 3.2.1.22
   Water + Stachyose <=> D-Galactose + Raffinose  (cytosol)
   Genes: RLPCCGM1_RS24135 or RLPCCGM1_RS24160

3. Raffinose galactohydrolase (RAFGH), EC 3.2.1.22
   Water + Raffinose => D-Galactose + Sucrose  (cytosol)
   Genes: RLPCCGM1_RS24160 or RLPCCGM1_RS24135

4. raffinose hydrolyzing enzyme (RAFH), EC 3.2.1.26
   Water + Raffinose => D-Fructose + Melibiose  (cytosol)
   Genes: RLPCCGM1_RS05900 or RLPCCGM1_RS31450 or RLPCCGM1_RS29745 or RLPCCGM1_RS28855

5. a-galactosidase (melibiose) (GALS3), EC 3.2.1.22
   Water + Melibiose => D-Galactose + D-glucose  (cytosol)
   Genes: RLPCCGM1_RS24135 or RLPCCGM1_RS24160

Genes: RLPCCGM1_RS24135, RLPCCGM1_RS24160, RLPCCGM1_RS05900, RLPCCGM1_RS31450, RLPCCGM1_RS29745, RLPCCGM1_RS28855